Alternate Carbon Metabolism in Caulobacter segnis ATCC 21756
Subsystem of EMBL GEMs Caulobacter segnis ATCC 21756, a genome-scale metabolic model of Caulobacter segnis ATCC 21756. It holds 92 reactions and 78 genes.
The model file names no subsystems; reactions are grouped by the subsystem or pathway that their identifiers have in BiGG, VMH, KEGG or MetaCyc, so a group may be only a fragment of its pathway.

1. 2-dehydro-D-gluconate reductase (NADH)
   H+ + Nicotinamide adenine dinucleotide - reduced + 2-Dehydro-D-gluconate -> D-Gluconate + Nicotinamide adenine dinucleotide  (cytosol)
   Genes: B7G68_RS06560

2. 5-dehydro-D-gluconate reductase, EC 1.1.1.69
   5-Dehydro-D-gluconate + H+ + Nicotinamide adenine dinucleotide phosphate - reduced <-> D-Gluconate + Nicotinamide adenine dinucleotide phosphate  (cytosol)
   Genes: B7G68_RS10700 or B7G68_RS13470

3. Gluconokinase, EC 2.7.1.12
   ATP + D-Gluconate -> 6-Phospho-D-gluconate + ADP + H+  (cytosol)
   Genes: B7G68_RS09545

4. 2-dehydro-D-gluconate reductase (NADPH), EC 1.1.1.215
   H+ + Nicotinamide adenine dinucleotide phosphate - reduced + 2-Dehydro-D-gluconate -> D-Gluconate + Nicotinamide adenine dinucleotide phosphate  (cytosol)
   Genes: B7G68_RS06560

5. 2hh24dd hydratase
   H2O + 2-Hydroxyhepta-2-4-dienedioate -> 2,4-Dihydroxyhept-2-enedioate  (cytosol)

6. 2,4-dihydroxyhept-2-ene-1,7-dioic acid aldolase, EC 4.1.2.52
   2,4-Dihydroxyhept-2-enedioate -> Pyruvate + Succinic semialdehyde  (cytosol)
   Genes: B7G68_RS15480

7. 2-dehydro-3-deoxy-6-phosphogalactonate aldolase, EC 4.1.2.55
   2-Dehydro-3-deoxy-D-galactonate 6-phosphate <-> Glyceraldehyde 3-phosphate + Pyruvate  (cytosol)
   Genes: B7G68_RS18325

8. 3-hydroxycinnamate hydroxylase, EC 1.14.13.127
   3-hydroxycinnamic acid + H+ + Nicotinamide adenine dinucleotide - reduced + O2 -> 2,3-dihydroxicinnamic acid + H2O + Nicotinamide adenine dinucleotide  (cytosol)
   Genes: B7G68_RS08960

9. 2,3-dihydroxycinnamate 1,2-dioxygenase, EC 1.13.11.16
   2,3-dihydroxicinnamic acid + O2 -> H+ + 2-hydroxy-6-ketononatrienedioate  (cytosol)

10. 2-hydroxy-6-ketononotrienedioate hydrolase, EC 3.7.1.14
   H2O + 2-hydroxy-6-ketononatrienedioate -> Fumarate + H+ + 2-Oxopent-4-enoate  (cytosol)
   Genes: B7G68_RS02375

11. 2-oxopent-4-enoate hydratase, EC 4.2.1.80
   H2O + 2-Oxopent-4-enoate -> 4-Hydroxy-2-oxopentanoate  (cytosol)
   Genes: B7G68_RS08080

12. 4-hydroxy-2-oxopentanoate aldolase, EC 4.1.3.39
   4-Hydroxy-2-oxopentanoate -> Acetaldehyde + Pyruvate  (cytosol)

13. Aldehyde dehydrogenase (acetaldehyde, NAD), EC 1.2.1.5
   Acetaldehyde + H2O + Nicotinamide adenine dinucleotide -> Acetate + 2 H+ + Nicotinamide adenine dinucleotide - reduced  (cytosol)
   Genes: B7G68_RS05040 or WP_013078858.1 or amaB or adh

14. Aldehyde dehydrogenase (acetaldehyde, NADP), EC 1.2.1.5
   Acetaldehyde + H2O + Nicotinamide adenine dinucleotide phosphate -> Acetate + 2 H+ + Nicotinamide adenine dinucleotide phosphate - reduced  (cytosol)
   Genes: WP_013078858.1 or adh

15. 3-(3-hydroxy-phenyl)propionate hydroxylase, EC 1.14.13.127
   3-(3-hydroxy-phenyl)propionate + H+ + Nicotinamide adenine dinucleotide - reduced + O2 -> 3-(2,3-Dihydroxyphenyl)propanoate + H2O + Nicotinamide adenine dinucleotide  (cytosol)
   Genes: B7G68_RS08960

16. 2,3-dihydroxypheylpropionate 1,2-dioxygenase, EC 1.13.11.16
   3-(2,3-Dihydroxyphenyl)propanoate + O2 -> H+ + 2-Hydroxy-6-oxonona-2,4-diene-1,9-dioate  (cytosol)

17. 2-hydroxy-6-ketonona-2,4-dienedioic acid hydrolase, EC 3.7.1.14
   H2O + 2-Hydroxy-6-oxonona-2,4-diene-1,9-dioate -> H+ + 2-Oxopent-4-enoate + Succinate  (cytosol)
   Genes: B7G68_RS02375

18. Propanoyl-CoA: succinate CoA-transferase, EC 2.8.3.1
   Propanoyl-CoA + Succinate -> Propionate (n-C3:0) + Succinyl-CoA  (cytosol)
   Genes: B7G68_RS21780

19. Acetate-CoA ligase (ADP-forming), EC 6.2.1.13
   ATP + Coenzyme A + Propionate (n-C3:0) -> ADP + Phosphate + Propanoyl-CoA  (cytosol)
   Genes: acs

20. Pyruvate synthase
   2-Oxobutanoate + Coenzyme A + Ferredoxin (oxidized form 4:2) <-> CO2 + H+ + Propanoyl-CoA + Ferredoxin (reduced form 4:2)  (cytosol)

21. Methylmalonyl-CoA mutase
   Succinyl-CoA -> (S)-Methylmalonyl-CoA  (cytosol)
   Genes: B7G68_RS18650

22. Methylmalonyl-CoA epimerase, EC 5.1.99.1
   (R)-Methylmalonyl-CoA <-> (S)-Methylmalonyl-CoA  (cytosol)
   Genes: B7G68_RS10895 or mce

23. Methylmalonyl-CoA mutase, EC 5.4.99.2
   Succinyl-CoA -> (R)-Methylmalonyl-CoA  (cytosol)
   Genes: B7G68_RS18650 or (scpA and B7G68_RS16225)

24. Arabinose-5-phosphate isomerase, EC 5.3.1.13
   D-Ribulose 5-phosphate <-> D-Arabinose 5-phosphate  (cytosol)
   Genes: B7G68_RS14930

25. N-acetylmuramate 6-phosphate hydrolase, EC 4.2.1.126
   N-acetylmuramate 6-phosphate + H2O -> N-Acetyl-D-glucosamine 6-phosphate + D-Lactate  (cytosol)

26. N-acetylglucosamine-6-phosphate deacetylase, EC 3.5.1.25
   N-Acetyl-D-glucosamine 6-phosphate + H2O -> Acetate + D-Glucosamine 6-phosphate  (cytosol)
   Genes: nagA or nagA

27. Adenosine hydrolase, EC 3.2.2.8
   Adenosine + H2O -> Adenine + D-Ribose  (cytosol)
   Genes: B7G68_RS05585

28. Ribokinase, EC 2.7.1.15
   ATP + D-Ribose -> ADP + H+ + Alpha-D-Ribose 5-phosphate  (cytosol)
   Genes: B7G68_RS17130 or B7G68_RS21735

29. Alcohol dehydrogenase (glycerol), EC 1.1.1.72
   D-Glyceraldehyde + H+ + Nicotinamide adenine dinucleotide - reduced <-> Glycerol + Nicotinamide adenine dinucleotide  (cytosol)
   Genes: B7G68_RS06135 or B7G68_RS15450

30. Glycerol kinase, EC 2.7.1.30
   ATP + Glycerol -> ADP + Glycerol 3-phosphate + H+  (cytosol)
   Genes: glpK

31. Glycerol-3-phosphate dehydrogenase (NADP), EC 1.1.1.94
   Glycerol 3-phosphate + Nicotinamide adenine dinucleotide phosphate <-> Dihydroxyacetone phosphate + H+ + Nicotinamide adenine dinucleotide phosphate - reduced  (cytosol)
   Genes: B7G68_RS00315

32. Alkaline phosphatase, EC 3.1.3.2
   Dihydroxyacetone phosphate + H2O -> Dihydroxyacetone + Phosphate  (cytosol)
   Genes: B7G68_RS08620

33. Glycerol-3-phosphatase, EC 3.1.3.21
   Glycerol 3-phosphate + H2O -> Glycerol + Phosphate  (cytosol)
   Genes: B7G68_RS08315

34. Aldehyde dehydrogenase (phenylacetaldehyde, NAD), EC 1.2.1.5
   H2O + Nicotinamide adenine dinucleotide + Phenylacetaldehyde <-> 2 H+ + Nicotinamide adenine dinucleotide - reduced + Phenylacetic acid  (cytosol)
   Genes: WP_013078858.1

35. Aldehyde dehydrogenase (propanal, NADP)
   H2O + Nicotinamide adenine dinucleotide phosphate + Propanal -> 2 H+ + Nicotinamide adenine dinucleotide phosphate - reduced + Propionate (n-C3:0)  (cytosol)
   Genes: adh

36. Aldehyde dehydrogenase (butanal, NAD)
   Butanal + H2O + Nicotinamide adenine dinucleotide -> Butyrate (n-C4:0) + 2 H+ + Nicotinamide adenine dinucleotide - reduced  (cytosol)
   Genes: WP_013078858.1

37. Allantoate amidohydrolase, EC 3.5.3.9
   Allantoate + 2 H+ + 2 H2O -> CO2 + 2 Ammonium + (-)-Ureidoglycolate  (cytosol)
   Genes: B7G68_RS05640

38. Altronate hydrolase, EC 4.2.1.7
   D-Altronate -> 2-Dehydro-3-deoxy-D-gluconate + H2O  (cytosol)
   Genes: B7G68_RS07960

39. 2-dehydro-3-deoxygluconokinase, EC 2.7.1.45
   2-Dehydro-3-deoxy-D-gluconate + ATP -> 2-Dehydro-3-deoxy-D-gluconate 6-phosphate + ADP + H+  (cytosol)
   Genes: B7G68_RS08000

40. L-fucose isomerase, EC 5.3.1.3
   D Arabinose <-> D-Ribulose  (cytosol)
   Genes: mutS

41. L-arabinose isomerase, EC 5.3.1.4
   L-Arabinose <-> L-Ribulose  (cytosol)

42. L-ribulokinase (L-ribulose), EC 2.7.1.16
   ATP + L-Ribulose -> ADP + H+ + L-Ribulose 5-phosphate  (cytosol)

43. L-ribulose-phosphate 4-epimerase, EC 5.1.3.4
   L-Ribulose 5-phosphate <-> D-Xylulose 5-phosphate  (cytosol)
   Genes: B7G68_RS10405

44. 3,5-cyclic-nucleotide phosphodiesterase
   H2O + Cyclic diguanosine monophosphate -> H+ + 5-Phosphoguanylyl(3->5)guanosine  (cytosol)
   Genes: ctrA or B7G68_RS04440 or B7G68_RS06055 or ntrX or fixJ

45. Cytidine hydrolase, EC 3.2.2.8
   Cytidine + H2O -> Cytosine + D-Ribose  (cytosol)
   Genes: B7G68_RS05585 or B7G68_RS12235

46. D(-)-tartrate dehydratase, EC 4.2.1.81
   D-tartrate -> H2O + Oxaloacetate  (cytosol)
   Genes: B7G68_RS04105

47. D-galactose 1-phosphatase, EC 3.1.3.94
   Alpha-D-Galactose 1-phosphate + H2O -> D-Galactose + Phosphate  (periplasm)
   Genes: B7G68_RS12585

48. Galactonate dehydratase, EC 4.2.1.6
   D-Galactonate -> 2-Dehydro-3-deoxy-D-galactonate + H2O  (cytosol)
   Genes: manD or B7G68_RS18325

49. 2-dehydro-3-deoxygalactonokinase, EC 2.7.1.58
   2-Dehydro-3-deoxy-D-galactonate + ATP -> 2-Dehydro-3-deoxy-D-galactonate 6-phosphate + ADP + H+  (cytosol)
   Genes: B7G68_RS18320

50. A-galactosidase (melibiose), EC 3.2.1.22
   H2O + Melibiose -> D-Galactose + D-Glucose  (cytosol)
   Genes: B7G68_RS16850

51. Galactokinase, EC 2.7.1.6
   ATP + D-Galactose <-> ADP + Alpha-D-Galactose 1-phosphate + H+  (cytosol)

52. Glucuronate isomerase (D-glucuronate), EC 5.3.1.12
   D-Glucuronate <-> D-Fructuronate  (cytosol)
   Genes: uxaC

53. Mannonate oxidoreductase, EC 1.1.1.57
   D-Mannonate + Nicotinamide adenine dinucleotide <-> D-Fructuronate + H+ + Nicotinamide adenine dinucleotide - reduced  (cytosol)
   Genes: B7G68_RS07955

54. Glucuronate isomerase (D-galacturonate), EC 5.3.1.12
   D-Galacturonate <-> D-Tagaturonate  (cytosol)
   Genes: uxaC

55. Tagaturonate reductase, EC 1.1.1.58
   D-Altronate + Nicotinamide adenine dinucleotide <-> H+ + Nicotinamide adenine dinucleotide - reduced + D-Tagaturonate  (cytosol)

56. Hydroxypyruvate reductase (NADH), EC 1.1.1.81
   H+ + Hydroxypyruvate + Nicotinamide adenine dinucleotide - reduced -> (R)-Glycerate + Nicotinamide adenine dinucleotide  (cytosol)
   Genes: serA or B7G68_RS06560 or B7G68_RS15300 or B7G68_RS15815 or B7G68_RS21300

57. Hydroxypyruvate reductase (NADPH), EC 1.1.1.81
   H+ + Hydroxypyruvate + Nicotinamide adenine dinucleotide phosphate - reduced -> (R)-Glycerate + Nicotinamide adenine dinucleotide phosphate  (cytosol)
   Genes: B7G68_RS06560

58. Ketoinositol reductase
   Myo-Inositol + Nicotinamide adenine dinucleotide phosphate <-> H+ + Nicotinamide adenine dinucleotide phosphate - reduced + 2-Inosose  (cytosol)
   Genes: WP_013079761.1

59. B-galactosidase, EC 3.2.1.23
   H2O + Lactose -> D-Galactose + D-Glucose  (cytosol)
   Genes: B7G68_RS06345 or galA

60. B-galactosidase, EC 3.2.1.23
   H2O + Lactose -> D-Galactose + D-Glucose  (periplasm)
   Genes: B7G68_RS06345

61. Lactaldehyde dehydrogenase, EC 1.2.1.22
   H2O + L-Lactaldehyde + Nicotinamide adenine dinucleotide -> 2 H+ + L-Lactate + Nicotinamide adenine dinucleotide - reduced  (cytosol)
   Genes: WP_013078858.1 or B7G68_RS15450 or adh

62. Lacaldehyde reductase (S-propane-1,2-diol forming), EC 1.1.1.77
   H+ + L-Lactaldehyde + Nicotinamide adenine dinucleotide - reduced <-> (S)-Propane-1,2-diol + Nicotinamide adenine dinucleotide  (cytosol)

63. Malate decarboxylating oxidoreductase (decarboxylating), EC 1.1.1.83
   D-Malate + Nicotinamide adenine dinucleotide -> CO2 + Nicotinamide adenine dinucleotide - reduced + Pyruvate  (cytosol)
   Genes: B7G68_RS15315

64. Maltodextrin glucosidase (maltoheptaose), EC 3.2.1.20
   H2O + Maltoheptaose -> D-Glucose + Maltohexaose  (cytosol)
   Genes: B7G68_RS15055 or B7G68_RS16850

65. Maltodextrin glucosidase (maltohexaose), EC 3.2.1.20
   H2O + Maltohexaose -> D-Glucose + Maltopentaose  (cytosol)
   Genes: B7G68_RS15055 or B7G68_RS16850

66. Maltodextrin glucosidase (maltopentaose), EC 3.2.1.74
   H2O + Maltopentaose -> D-Glucose + Maltotetraose  (cytosol)
   Genes: B7G68_RS15055 or B7G68_RS16850

67. Maltodextrin glucosidase (maltotetraose)
   H2O + Maltotetraose -> D-Glucose + Maltotriose  (cytosol)
   Genes: B7G68_RS15055 or B7G68_RS16850

68. Maltodextrin glucosidase (maltotriose), EC 3.2.1.20
   H2O + Maltotriose -> D-Glucose + Maltose  (cytosol)
   Genes: B7G68_RS15055 or B7G68_RS16850

69. D-mannonate hydrolyase, EC 4.2.1.8
   D-Mannonate -> 2-Dehydro-3-deoxy-D-gluconate + H2O  (cytosol)

70. Phosphoglycolate phosphatase, EC 3.1.3.18
   2-Phosphoglycolate + H2O -> Glycolate + Phosphate  (cytosol)
   Genes: B7G68_RS06830 or B7G68_RS11975 or B7G68_RS15135

71. Glycolate oxidase
   2-Demethylmenaquinone 8 + Glycolate -> 2-Demethylmenaquinol 8 + Glyoxylate  (cytosol)

72. Phosphoglucomutase, EC 5.4.2.5
   D-Glucose 1-phosphate <-> D-Glucose 6-phosphate  (cytosol)
   Genes: WP_013077282.1 or B7G68_RS06830

73. Alpha,alpha-trehalose-phosphate synthase (UDP-forming), EC 2.4.1.15
   D-Glucose 6-phosphate + UDPglucose -> H+ + Alpha,alpha'-Trehalose 6-phosphate + UDP  (cytosol)
   Genes: otsA

74. Trehalose-6-phosphate hydrolase, EC 3.2.1.93
   H2O + Alpha,alpha'-Trehalose 6-phosphate -> D-Glucose 6-phosphate + D-Glucose  (cytosol)
   Genes: B7G68_RS15055

75. Trehalose-phosphatase, EC 3.1.3.12
   H2O + Alpha,alpha'-Trehalose 6-phosphate -> Phosphate + Trehalose  (cytosol)
   Genes: otsA or otsB

76. Alpha,alpha-trehalase, EC 3.2.1.28
   H2O + Trehalose -> 2 D-Glucose  (cytosol)

77. Phytase (periplasm)
   6 H2O + Myo-Inositol hexakisphosphate -> Myo-Inositol + 6 Phosphate  (periplasm)
   Genes: B7G68_RS12585 or B7G68_RS16070

78. Phosphomannomutase, EC 5.4.2.8
   D-Mannose 1-phosphate <-> D-Mannose 6-phosphate  (cytosol)
   Genes: B7G68_RS14935

79. Mannose-6-phosphate isomerase, EC 5.3.1.8
   D-Mannose 6-phosphate <-> D-Fructose 6-phosphate  (cytosol)
   Genes: B7G68_RS08285

80. Sucrose hydrolyzing enzyme, EC 3.2.1.48
   H2O + Sucrose -> D-Fructose + D-Glucose  (cytosol)
   Genes: B7G68_RS15055

81. Hexokinase (D-fructose:ATP), EC 2.7.1.4
   ATP + D-Fructose -> ADP + D-Fructose 6-phosphate + H+  (cytosol)
   Genes: B7G68_RS02465 or B7G68_RS14325 or B7G68_RS21735

82. Taurine dioxygenase, EC 1.14.11.17
   2-Oxoglutarate + O2 + Taurine -> Aminoacetaldehyde + CO2 + H+ + Sulfite + Succinate  (cytosol)
   Genes: B7G68_RS09205 or B7G68_RS16955

83. UDPglucose 4-epimerase, EC 5.1.3.2
   UDPglucose <-> UDPgalactose  (cytosol)
   Genes: pseB or galE or B7G68_RS09210

84. Uridine hydrolase, EC 3.2.2.3
   H2O + Uridine -> D-Ribose + Uracil  (cytosol)
   Genes: B7G68_RS05585 or B7G68_RS12235

85. Xylose isomerase, EC 5.3.1.5
   D-Xylose <-> D-Xylulose  (cytosol)

86. Xylulokinase, EC 2.7.1.17
   ATP + D-Xylulose -> ADP + H+ + D-Xylulose 5-phosphate  (cytosol)

87. Formyl-CoA Transferase, EC 2.8.3.16
   Formyl-CoA + Oxalate <-> Formate + Oxalyl-CoA  (cytosol)
   Genes: B7G68_RS20670

88. Oxalyl-CoA decarboxylase, EC 4.1.1.8
   H+ + Oxalyl-CoA -> CO2 + Formyl-CoA  (cytosol)

89. Gamma-glutamyl-gamma aminobutyric acid dehydrogenase, EC 1.2.1.-
   Gamma-glutamyl-gamma-butyraldehyde + H2O + Nicotinamide adenine dinucleotide phosphate <-> Gamma-glutamyl-gamma aminobutyric acid + 2 H+ + Nicotinamide adenine dinucleotide phosphate - reduced  (cytosol)

90. Gamma-glutamyl-gamma-aminobutyric acid hydrolase, EC 3.5.1.94
   Gamma-glutamyl-gamma aminobutyric acid + H2O -> 4-Aminobutanoate + L-Glutamate  (cytosol)
   Genes: B7G68_RS04205

91. Gamma glutamyl putrescine synthase, EC 6.3.1.11
   ATP + L-Glutamate + Putrescine -> ADP + Gamma-glutamyl-putrescine + H+ + Phosphate  (cytosol)
   Genes: B7G68_RS04180

92. Gamma glutamyl putrescine oxidase
   Gamma-glutamyl-putrescine + H2O + O2 -> Gamma-glutamyl-gamma-butyraldehyde + Hydrogen peroxide + Ammonium  (cytosol)
   Genes: B7G68_RS04220

Genes: B7G68_RS06560, B7G68_RS08960, B7G68_RS10700, B7G68_RS13470, B7G68_RS14930, acs, B7G68_RS05585, nagA, B7G68_RS06135, B7G68_RS15450, WP_013078858.1, B7G68_RS05040, amaB, adh, B7G68_RS08620, B7G68_RS05640, B7G68_RS07960, mutS, ctrA, B7G68_RS04440, B7G68_RS06055, ntrX, fixJ, B7G68_RS12235, B7G68_RS18320, B7G68_RS08000, B7G68_RS18325, B7G68_RS15480, B7G68_RS04105, B7G68_RS20670, B7G68_RS00315, B7G68_RS08315, B7G68_RS12585, manD, B7G68_RS16850, B7G68_RS04205, B7G68_RS04220, B7G68_RS04180, glpK, B7G68_RS09545, uxaC, B7G68_RS02465, B7G68_RS14325, B7G68_RS21735, B7G68_RS02375, serA, B7G68_RS15300, B7G68_RS15815, B7G68_RS21300, WP_013079761.1, B7G68_RS06345, galA, B7G68_RS15315, B7G68_RS08285, B7G68_RS07955, B7G68_RS15055, B7G68_RS10895, mce, B7G68_RS18650, scpA, B7G68_RS16225, B7G68_RS08080, B7G68_RS06830, B7G68_RS11975, B7G68_RS15135, WP_013077282.1, B7G68_RS16070, B7G68_RS14935, B7G68_RS21780, B7G68_RS17130, B7G68_RS10405, B7G68_RS09205, B7G68_RS16955, otsA, otsB, pseB, galE, B7G68_RS09210